XMP biosynthesis via salvage pathway in Robertmurraya kyonggiensis

Class: Purine metabolism. Proteins placed by automatic annotation (unreviewed entries).

Sub-pathway: XMP from xanthine
Step 1 of 1: xanthine phosphoribosyltransferase (EC 2.4.2.22). Genes: xpt (FA727_06580, A0A4U1D9M4)
  XMP + diphosphate = xanthine + 5-phospho-alpha-D-ribose 1-diphosphate [RHEA:10800]
